One subsystem of EMBL GEMs Kaistia soli DSM 19436, a genome-scale metabolic model of Kaistia soli DSM 19436: 8 reactions and 4 genes.
The model file names no subsystems; reactions are grouped by the subsystem or pathway that their identifiers have in BiGG, VMH, KEGG or MetaCyc, so a group may be only a fragment of its pathway.

1. Acetylornithine deacetylase, EC 3.5.1.14, 3.5.1.16
   N2-Acetyl-L-ornithine + H2O -> Acetate + L Ornithine  (cytosol)

2. Ornithine carbamoyltransferase, EC 2.1.3.3
   Carbamoyl phosphate + L Ornithine <-> L-Citrulline + H+ + Phosphate  (cytosol)
   Genes: WP_073057836.1

3. Dihydroxy acid dehydratase  2 3 dihydroxy 3 methylpentanoate
   (R)-2,3-Dihydroxy-3-methylpentanoate -> H2O + R 2 Oxo 3 methylpentanoate  (cytosol)
   Genes: WP_073056742.1

4. Isoleucine dehydrogenase, EC 1.4.1.20, 1.4.1.9
   H2O + L-Isoleucine + NAD+ <-> H+ + NADH + Ammonium + R 2 Oxo 3 methylpentanoate  (cytosol)

5. Formimidoylglutamase, EC 3.5.3.8
   H2O + N-Formimidoyl-L-glutamate -> L-Glutamate + Formamide  (cytosol)

6. Histidinol phosphate transaminase, EC 2.6.1.9
   L-Glutamate + 3-(Imidazol-4-yl)-2-oxopropyl phosphate -> 2-Oxoglutarate + H+ + L-Histidinol phosphate  (cytosol)
   Genes: WP_073053468.1

7. L methionine R oxide reductase  trdrd
   Reduced thioredoxin + L methionine R oxide -> H2O + L-Methionine + Oxidized thioredoxin  (cytosol)
   Genes: WP_073056926.1

8. L methionine R oxide  H2O2
   Hydrogen peroxide + L-Methionine -> H2O + L methionine R oxide  (cytosol)
   Genes: WP_073056926.1

Genes: WP_073056742.1, WP_073053468.1, WP_073056926.1, WP_073057836.1

Subsystem: Amino acids and related molecules